Arginine and proline metabolism in Bradyrhizobium erythrophlei GAS138
Subsystem of EMBL GEMs Bradyrhizobium erythrophlei GAS138, a genome-scale metabolic model of Bradyrhizobium erythrophlei GAS138. It holds 36 reactions and 34 genes.
The model file names no subsystems; reactions are grouped by the subsystem or pathway that their identifiers have in BiGG, VMH, KEGG or MetaCyc, so a group may be only a fragment of its pathway.

1. Acetylornithine deacetylase (ACODA), EC 3.5.1.16
   N2-Acetyl-L-ornithine + H2O => Acetate + Ornithine  (cytosol)
   Genes: WP_079604909.1

2. Ornithine carbamoyltransferase (OCBT), EC 2.1.3.3
   Carbamoyl phosphate + Ornithine <=> L-Citrulline + H+ + Phosphate  (cytosol)
   Genes: WP_079599678.1

3. Argininosuccinate synthase (ARGSS), EC 6.3.4.5
   L-Aspartate + ATP + L-Citrulline => AMP + N(omega)-(L-Arginino)succinate + H+ + Diphosphate  (cytosol)
   Genes: WP_079606714.1

4. Argininosuccinate lyase (ARGSL), EC 4.3.2.1
   N(omega)-(L-Arginino)succinate <=> L-Arginine + Fumarate  (cytosol)
   Genes: WP_079605502.1 or WP_079606714.1

5. Ornithine cyclodeaminase (ORNCD), EC 4.3.1.12
   Ornithine => Ammonium + L-Proline  (cytosol)
   Genes: WP_079602963.1

6. Proline dehydrogenase (PROD2), EC 1.5.99.8
   FAD + L-Proline => 1-Pyrroline-5-carboxylate + FADH2 + H+  (cytosol)
   Genes: WP_079600224.1

7. 1-pyrroline-5-carboxylate dehydrogenase (P5CD), EC 1.5.1.12
   1-Pyrroline-5-carboxylate + 2 H2O + NAD+ => L-Glutamate + H+ + NADH  (cytosol)
   Genes: WP_079600224.1

8. N-acetylglutamate synthase (ACGS), EC 2.3.1.1
   Acetyl-CoA + L-Glutamate => N-Acetyl-L-glutamate + CoA + H+  (cytosol)
   Genes: WP_079606299.1

9. Acetylglutamate kinase (ACGK), EC 2.7.2.8
   N-Acetyl-L-glutamate + ATP => N-Acetyl-L-glutamyl 5-phosphate + ADP  (cytosol)
   Genes: WP_079605774.1

10. N-acetyl-g-glutamyl-phosphate reductase (AGPR), EC 1.2.1.38
   N-Acetyl-L-glutamate 5-semialdehyde + NADP+ + Phosphate <=> N-Acetyl-L-glutamyl 5-phosphate + H+ + NADPH  (cytosol)
   Genes: WP_079602604.1

11. Acetylornithine transaminase (ACOTA), EC 2.6.1.11
   N2-Acetyl-L-ornithine + 2-Oxoglutarate <=> N-Acetyl-L-glutamate 5-semialdehyde + L-Glutamate  (cytosol)
   Genes: WP_079599677.1 or WP_079601533.1

12. N-acetylornithine deacetylase (NACODA)
   N-Acetyl-L-glutamate 5-semialdehyde + H2O => Acetate + L-Glutamate 5-semialdehyde  (cytosol)
   Genes: WP_079604909.1

13. L-glutamate 5-semialdehyde dehydratase (spontaneous) (G5SADs)
   L-Glutamate 5-semialdehyde => 1-Pyrroline-5-carboxylate + H+ + H2O  (cytosol)
   Genes: none (spontaneous)

14. Pyrroline-5-carboxylate reductase (P5CR), EC 1.5.1.2
   1-Pyrroline-5-carboxylate + 2 H+ + NADPH => NADP+ + L-Proline  (cytosol)
   Genes: WP_079605128.1

15. Pyrroline-5-carboxylate reductase(nadh) (P5CRx), EC 1.5.99.8
   1-Pyrroline-5-carboxylate + 2 H+ + NADH => NAD+ + L-Proline  (cytosol)
   Genes: WP_079605128.1

16. Glutamate 5-kinase (GLU5K), EC 2.7.2.11
   ATP + L-Glutamate => ADP + L-Glutamate 5-phosphate  (cytosol)
   Genes: WP_079606800.1

17. Glutamate-5-semialdehyde dehydrogenase (G5SD), EC 1.2.1.41
   L-Glutamate 5-phosphate + H+ + NADPH => L-Glutamate 5-semialdehyde + NADP+ + Phosphate  (cytosol)
   Genes: WP_079606799.1

18. 2-keto-4-methylthiobutyrate transamination (UNK3), EC 2.6.1.5, 2.6.1.57
   L-Glutamate + 2-keto-4-methylthiobutyrate => 2-Oxoglutarate + L-Methionine  (cytosol)
   Genes: WP_079604085.1

19. 4-aminobutyrate transaminase (ABTA), EC 2.6.1.19
   4-Aminobutanoate + 2-Oxoglutarate => L-Glutamate + Succinic semialdehyde  (cytosol)
   Genes: WP_079599677.1

20. Succinate-semialdehyde dehydrogenase (NAD) (SSALx), EC 1.2.1.24
   H2O + NAD+ + Succinic semialdehyde => 2 H+ + NADH + Succinate  (cytosol)
   Genes: WP_079600958.1 or WP_079604008.1 or WP_079606443.1

21. Succinate-semialdehyde dehydrogenase (NADP) (SSALy), EC 1.2.1.79
   H2O + NADP+ + Succinic semialdehyde => 2 H+ + NADPH + Succinate  (cytosol)
   Genes: WP_079601369.1 or WP_079604008.1 or WP_079606443.1

22. Ornithine transaminase (ORNTA), EC 2.6.1.13
   2-Oxoglutarate + Ornithine => L-Glutamate + L-Glutamate 5-semialdehyde  (cytosol)
   Genes: WP_079599677.1 or WP_079601533.1 or WP_079606718.1

23. Putrescine Transaminase (PTRCTA), EC 2.6.1.82
   2-Oxoglutarate + Putrescine => 4-Aminobutanal + L-Glutamate  (cytosol)
   Genes: WP_079601533.1

24. Aminobutyraldehyde dehydrogenase (ABUTD), EC 1.2.1.3
   4-Aminobutanal + H2O + NAD+ => 4-Aminobutanoate + 2 H+ + NADH  (cytosol)
   Genes: WP_079600099.1

25. Ornithine Decarboxylase (ORNDC), EC 4.1.1.17
   H+ + Ornithine => CO2 + Putrescine  (cytosol)
   Genes: WP_079605351.1

26. Spermidine synthase (SPMS), EC 2.5.1.16
   S-Adenosylmethioninamine + Putrescine => 5-Methylthioadenosine + H+ + Spermidine  (cytosol)
   Genes: WP_079602180.1

27. 5  methylthioadenosine phosphorylase (MTAP), EC 2.4.2.28
   5-Methylthioadenosine + Phosphate => Adenine + 5-Methylthio-5-deoxy-D-ribose 1-phosphate  (cytosol)
   Genes: WP_079599519.1

28. 5-methylthioribose-1-phosphate isomerase (MTRI), EC 5.3.1.23
   5-Methylthio-5-deoxy-D-ribose 1-phosphate <=> 5-Methylthio-5-deoxy-D-ribulose 1-phosphate  (cytosol)
   Genes: WP_079599520.1

29. 5-Methylthio-5-deoxy-D-ribulose 1-phosphate dehydratase (MDRPD), EC 4.2.1.109
   5-Methylthio-5-deoxy-D-ribulose 1-phosphate => H2O + 2,3-diketo-5-methylthio-1-phosphopentane  (cytosol)
   Genes: WP_079601587.1

30. 2 3 diketo 5 methylthio 1 phosphopentane degradation reaction (DKMPPD2)
   3 H2O + 2,3-diketo-5-methylthio-1-phosphopentane => Formate + 6 H+ + Phosphate + 2-keto-4-methylthiobutyrate  (cytosol)

31. Glutathionylspermidine synthetase (GSPMDS), EC 6.3.1.8, 6.3.1.9
   ATP + Reduced glutathione + Spermidine => ADP + Glutathionylspermidine + H+ + Phosphate  (cytosol)
   Genes: WP_079600269.1

32. Glutathionylspermidine amidase (GSPMDA), EC 3.5.1.-, 3.5.1.78
   Glutathionylspermidine + H2O => Reduced glutathione + Spermidine  (cytosol)
   Genes: WP_079600269.1

33. Adenosylmethionine decarboxylase (ADMDC), EC 4.1.1.50
   S-Adenosyl-L-methionine + H+ => S-Adenosylmethioninamine + CO2  (cytosol)

34. Agmatinase (AGMT), EC 3.5.3.11
   Agmatine + H2O => Putrescine + Urea  (cytosol)
   Genes: WP_079606856.1 or WP_079607591.1

35. Aminopeptidase (pro-gly) (AMPTASEPG)
   H2O + L-Prolinylglycine => Glycine + L-Proline  (cytosol)
   Genes: WP_079602343.1 or WP_079605635.1

36. Carbamoyl-phosphate synthase (glutamine-hydrolysing) (CBPS), EC 6.3.5.5
   2 ATP + L-Glutamine + H2O + Bicarbonate => 2 ADP + Carbamoyl phosphate + L-Glutamate + 2 H+ + Phosphate  (cytosol)
   Genes: WP_079599594.1 or WP_079600157.1 or WP_079600161.1 or (WP_079600157.1 and WP_079600161.1)